Phosphatidylethanolamine biosynthesis in Exophiala xenobiotica

Class: Phospholipid metabolism. Proteins placed by automatic annotation (unreviewed entries).

Sub-pathway: phosphatidylethanolamine from CDP-diacylglycerol
Step 1 of 2: CDP-diacylglycerol--serine O-phosphatidyltransferase (EC 2.7.8.8). Genes: PV05_06801 (A0A0D2EG76)
  a CDP-1,2-diacyl-sn-glycerol + L-serine = a 1,2-diacyl-sn-glycero-3-phospho-L-serine + CMP + H(+) [RHEA:16913]
Step 2 of 2: phosphatidylserine decarboxylase (EC 4.1.1.65). Genes: PSD2 (PV05_01883, A0A0D2DHL8), PSD1 (PV05_06910, A0A0D2EGM0)
  a 1,2-diacyl-sn-glycero-3-phospho-L-serine + H(+) = a 1,2-diacyl-sn-glycero-3-phosphoethanolamine + CO2 [RHEA:20828]

Not placed at a step:
Other members. Genes: PV05_08789 (A0A0D2CT41), PV05_08001 (A0A0D2EX13), PV05_08776 (A0A0D2EZL4)
